Phosphatidylglycerol biosynthesis in Zalophus californianus

Class: Phospholipid metabolism. Proteins placed by automatic annotation (unreviewed entries).

Sub-pathway: phosphatidylglycerol from CDP-diacylglycerol
Step 1 of 2: CDP-diacylglycerol--glycerol-3-phosphate 1-phosphatidyltransferase (EC 2.7.8.5). Genes: PGS1 (A0A6J2FMH0)
  a CDP-1,2-diacyl-sn-glycerol + sn-glycerol 3-phosphate = a 1,2-diacyl-sn-glycero-3-phospho-(1'-sn-glycero-3'-phosphate) + CMP + H(+) [RHEA:12593]
